Coenzyme A biosynthesis in Thermodesulfovibrio yellowstonii DSM 11347

Class: Cofactor biosynthesis. Proteins placed by automatic annotation (unreviewed entries).

Sub-pathway: CoA from (R)-pantothenate
Step 1 of 5: pantothenate kinase (EC 2.7.1.33). Genes: coaX (THEYE_A1610, B5YGK7)
  (R)-pantothenate + ATP = (R)-4'-phosphopantothenate + ADP + H(+) [RHEA:16373]
Step 3 of 5: phosphopantothenoylcysteine decarboxylase (EC 4.1.1.36); phosphopantothenate--cysteine ligase (CTP) (EC 6.3.2.5). Genes: coaBC (THEYE_A0402, B5YJ34)
  N-[(R)-4-phosphopantothenoyl]-L-cysteine + H(+) = (R)-4'-phosphopantetheine + CO2 [RHEA:16793]
  (R)-4'-phosphopantothenate + L-cysteine + CTP = N-[(R)-4-phosphopantothenoyl]-L-cysteine + CMP + diphosphate + H(+) [RHEA:19397]
Step 5 of 5: dephospho-CoA kinase (EC 2.7.1.24). Genes: coaE (THEYE_A0705, B5YJY2)
  3'-dephospho-CoA + ATP = ADP + CoA + H(+) [RHEA:18245]
